MapMan bin: Protein modification > cysteine disulfide formation > mitochondrion > disulfide carrier protein (MIA40)
Species: Zea mays
Database: MapMan bin assignment (MapMan store resource 537)
Identifier: 18.12.3.2
Parent bin: Protein modification > cysteine disulfide formation > mitochondrion

Genes assigned to this bin (2):
- LOC100281449 (coiled-coil-helix-coiled-coil-helix domain-containing protein 4)
- LOC100285749 (coiled-coil-helix-coiled-coil-helix domain-containing protein 4)
